Organism: Sedimentitalea arenosa. Proteins placed by automatic annotation (unreviewed entries).

Sub-pathway: sulfite from sulfate
Step 1 of 3: sulfate adenylyltransferase (EC 2.7.7.4); adenylyl-sulfate kinase (EC 2.7.1.25). Genes: cysC (JF290_05095, A0A8J7ING6)
  sulfate + ATP + H(+) = adenosine 5'-phosphosulfate + diphosphate [RHEA:18133]
  adenosine 5'-phosphosulfate + ATP = 3'-phosphoadenylyl sulfate + ADP + H(+) [RHEA:24152]

Pathway: hydrogen sulfide biosynthesis (sulfur metabolism) in Sedimentitalea arenosa.
